Biotin metabolism in Zymoseptoria brevis
Subsystem of Zymoseptoria_brevis_gca_000966595.ASM96659v1-M-810.5470989024957 (icakin/zt-temperature-prothioconazole), a genome-scale metabolic model of Zymoseptoria brevis. It holds 8 reactions and 5 genes.
The model file names no subsystems; reactions are grouped by the subsystem or pathway that their identifiers have in BiGG, VMH, KEGG or MetaCyc, so a group may be only a fragment of its pathway.

1. 3-hydroxyglutaryl-[acp]-methyl-ester:NADP+ oxidoreductase (1.1.1.100)
   3-ketoglutarate-methylester-[acp] + NADPH(4-) + H+ => 3-hydroxyglutarate-methylester-[acp] + NADP(3-)  (cytosol)
   Genes: KJX92359 or KJX98098 or KJX99297

2. 3-hydroxypimeloyl-[acp]-methyl-ester:NADP+ oxidoreductase (1.1.1.100)
   3-ketopimelate-methylester-[acp] + NADPH(4-) + H+ => 3-hydroxypimelate-methylester-[acp] + NADP(3-)  (cytosol)
   Genes: KJX92359 or KJX98098 or KJX99297

3. malonyl-[acyl-carrier protein] O-methyltransferase (2.1.1.197)
   malonyl-[acp] + S-adenosyl-L-methionine zwitterion => malonate-methylester-[acp] + S-adenosyl-L-homocysteine zwitterion  (cytosol)

4. pimeloyl-[acyl-carrier protein] methyl ester hydrolase (3.1.1.85)
   pimelate-methylester-[acp] + water => pimeloyl-[acp] + methanol  (cytosol)

5. 8-amino-7-oxononanoate synthase (2.3.1.47)
   L-alanine zwitterion + H+ + pimeloyl-CoA(5-) => 8-amino-7-oxononanoic acid zwitterion + carbon dioxide + coenzyme A(4-)  (cytosol)
   Genes: KJX95065

6. S-Adenosyl-L-methionine:8-amino-7-oxononanoate aminotransferase (2.6.1.62)
   8-amino-7-oxononanoic acid zwitterion + S-adenosyl-L-methionine zwitterion + H+ <=> S-adenosyl-4-methylthio-2-oxobutanoate + 7,8-diaminononanoate cation  (cytosol)
   Genes: KJX95066

7. 7.8-Diaminononanoate:carbon-dioxide cyclo-ligase (6.3.3.3)
   ATP(4-) + carbon dioxide + 7,8-diaminononanoate cation => ADP(3-) + dethiobiotin(1-) + 3 H+ + hydrogenphosphate  (cytosol)
   Genes: KJX95066

8. 6-Carboxyhyxanoate:CoA ligase (AMP-forming) (6.2.1.14)
   ATP(4-) + coenzyme A(4-) + pimelate(2-) => AMP(2-) + pimeloyl-CoA(5-) + diphosphate(3-)  (cytosol)

Genes: KJX92359, KJX98098, KJX99297, KJX95065, KJX95066